Gut microbiome atlas model msp_0346: Glycolysis / Gluconeogenesis
Organism: Lachnoclostridium sp. SNUG30386 / [Clostridium] sp. CAG:43 (metagenomic species pangenome msp_0346)
21 reactions.
The model file names no subsystems; reactions are grouped by the subsystem or pathway that their identifiers have in BiGG, VMH, KEGG or MetaCyc, so a group may be only a fragment of its pathway.

reaction | equation | compartment | EC | gene rule | PMID
Acetate:CoA ligase (AMP-forming) | ATP + CoA + Acetate + H+ => PPi + AMP + Acetyl-CoA | cytosol | 6.2.1.1 | - | -
acetyl-CoA:enzyme N6-(dihydrolipoyl)lysine S-acetyltransferase | Acetyl-CoA + Dihydrolipoamide <=> CoA + S-Acetyldihydrolipoamide | cytosol | 2.3.1.12 | - | -
ATP:oxaloacetate carboxy-lyase (transphosphorylating) | ATP + Oxaloacetate + H+ => ADP + CO2 + Phosphoenolpyruvate | cytosol | 4.1.1.49 | - | -
ATP:pyruvate O2-phosphotransferase | ADP + Phosphoenolpyruvate => ATP + Pyruvate | cytosol | 2.7.1.40 | - | -
pyruvate:thiamin diphosphate acetaldehydetransferase | Pyruvate + TPP + H+ => CO2 + 2-Hydroxyethyl-ThPP | cytosol | 1.2.4.1, 2.2.1.6, 4.1.1.1 | - | -
(S)-Lactate:NAD+ oxidoreductase | NADH + Pyruvate + H+ => NAD + L-Lactate | cytosol | 1.1.1.27 | - | -
pyruvate:ferredoxin 2-oxidoreductase (CoA-acetylating) | CoA + Pyruvate + 2 Oxidizedferredoxin => CO2 + Acetyl-CoA + 2 H+ + 2 Reducedferredoxin | cytosol | 1.2.7.1 | - | -
2-Phospho-D-glycerate hydro-lyase | 2-Phospho-D-glycerate <=> H2O + Phosphoenolpyruvate | cytosol | 4.2.1.11 | - | -
Ethanol:NAD+ oxidoreductase | NAD + Ethanol <=> NADH + H+ + Acetaldehyde | cytosol | 1.1.1.1, 1.1.1.71 | - | -
alpha-D-Glucose 1-phosphate 1,6-phosphomutase | Glucose-1-phosphate <=> D-glucose-6-phosphate | cytosol | 5.4.2.2, 5.4.2.5 | - | -
alpha-D-Glucose 6-phosphate ketol-isomerase | D-glucose-6-phosphate <=> beta-D-Glucose 6-phosphate | cytosol | 5.1.3.15, 5.3.1.9 | - | -
beta-D-Glucose 6-phosphate ketol-isomerase | beta-D-Glucose 6-phosphate <=> D-fructose-6-phosphate | cytosol | 5.3.1.9 | - | -
D-Glyceraldehyde-3-phosphate ketol-isomerase | Glyceraldehyde3-phosphate <=> Glycerone-phosphate | cytosol | 5.3.1.1 | - | -
D-Glyceraldehyde-3-phosphate:NAD+ oxidoreductase(phosphorylating) | NAD + Phosphate + Glyceraldehyde3-phosphate <=> NADH + 1,3-Bisphospho-D-glycerate | cytosol | 1.2.1.12, 1.2.1.13, 1.2.1.59 | - | -
ATP:3-phospho-D-glycerate 1-phosphotransferase | ADP + 1,3-Bisphospho-D-glycerate => ATP + H+ + 3-Phosphoglycerate | cytosol | 2.7.2.3 | - | -
2-Phospho-D-glycerate 2,3-phosphomutase | 2-Phospho-D-glycerate <=> 3-Phosphoglycerate | cytosol | 5.4.2.1, 5.4.2.4 | - | -
alpha-D-Glucose 1-epimerase | D-Glucose <=> beta-D-Glucose | cytosol | 5.1.3.3 | - | -
ATP:D-glucose 6-phosphotransferase | ATP + beta-D-Glucose => ADP + beta-D-Glucose 6-phosphate | cytosol | 2.7.1.1, 2.7.1.2 | - | -
Protein-N(pai)-phosphohistidine:sugar N(pai)-phosphotransferase | D-Glucose + H+ + Protein N-pros-phosphohistidine => D-glucose-6-phosphate + Protein histidine | cytosol | 2.7.1.69 | - | -
Protein-N(pai)-phosphohistidine:sugar N(pai)-phosphotransferase | H+ + Salicin + Protein N-pros-phosphohistidine => Salicin-6P + Protein histidine | cytosol | 2.7.1.69 | - | -
Protein-N(pai)-phosphohistidine:sugar N(pai)-phosphotransferase | H+ + Ursin + Protein N-pros-phosphohistidine => Arbutin-6P + Protein histidine | cytosol | 2.7.1.69 | - | -